E_coli_KTE31_388739.3_r30_removed (MGXlab/DNNGIOR): Pentose phosphate pathway
Organism: Roseobacter sp. SK209-2-6
12 reactions and 11 genes.
The model file names no subsystems; reactions are grouped by the subsystem or pathway that their identifiers have in BiGG, VMH, KEGG or MetaCyc, so a group may be only a fragment of its pathway.

1. D-Ribulose-5-phosphate 3-epimerase, EC 5.1.3.1
   D-Ribulose5-phosphate <-> D-Xylulose5-phosphate  (cytosol)
   Genes: fig|388739.3.peg.2881

2. Sedoheptulose-7-phosphate:D-glyceraldehyde-3-phosphate glycolaldehyde transferase, EC 2.2.1.1
   Glyceraldehyde3-phosphate + Sedoheptulose7-phosphate <-> ribose-5-phosphate + D-Xylulose5-phosphate  (cytosol)
   Genes: fig|388739.3.peg.1085

3. ATP:D-ribose-5-phosphate diphosphotransferase, EC 2.7.6.1
   ATP + ribose-5-phosphate <-> AMP + H+ + PRPP  (cytosol)
   Genes: fig|388739.3.peg.2966

4. D-Ribose 1,5-phosphomutase, EC 5.4.2.2, 5.4.2.7
   Ribose 1-phosphate <-> ribose-5-phosphate  (cytosol)
   Genes: fig|388739.3.peg.3808

5. ATP:(R)-glycerate 2-phosphotransferase, EC 2.7.1.-, 2.7.1.165, 2.7.1.31
   ATP + Glycerate -> ADP + H+ + 2-Phospho-D-glycerate  (cytosol)
   Genes: fig|388739.3.peg.1260

6. ATP:ribose-1,5-bisphosphate phosphotransferase, EC 2.7.4.23
   Ribose 1,5-bisphosphate + ATP -> ADP + H+ + PRPP  (cytosol)
   Genes: fig|388739.3.peg.85

7. 6-Phospho-D-glucono-1,5-lactone lactonohydrolase, EC 3.1.1.31
   6-phospho-D-glucono-1-5-lactone + H2O -> H+ + 6-Phospho-D-gluconate  (cytosol)
   Genes: fig|388739.3.peg.897

8. 6-Phospho-D-gluconate hydro-lyase(2-dehydro-3-deoxy-6-phospho-D-gluconate-forming), EC 4.2.1.12
   6-Phospho-D-gluconate -> H2O + 2-Keto-3-deoxy-6-phosphogluconate  (cytosol)
   Genes: fig|388739.3.peg.47

9. 2-dehydro-3-deoxy-D-gluconate-6-phosphate D-glyceraldehyde-3-phosphate-lyase, EC 4.1.2.-, 4.1.2.14
   2-Keto-3-deoxy-6-phosphogluconate <-> Pyruvate + Glyceraldehyde3-phosphate  (cytosol)
   Genes: fig|388739.3.peg.46

10. 2-deoxy-D-ribose-5-phosphate acetaldehyde-lyase (D-glyceraldehyde-3-phosphate-forming), EC 4.1.2.4
   deoxyribose-5-phosphate <-> Acetaldehyde + Glyceraldehyde3-phosphate  (cytosol)
   Genes: fig|388739.3.peg.1474

11. 6-Phospho-D-gluconate hydro-lyase(2-dehydro-3-deoxy-6-phospho-D-gluconate-forming), EC 4.2.1.12
   6-Phospho-D-gluconate -> H2O + 2-Dehydro-3-deoxy-D-galactonate 6-phosphate  (cytosol)
   Genes: fig|388739.3.peg.47

12. Deoxyribokinase, EC 2.7.1.15
   ADP + H+ + deoxyribose-5-phosphate <-> Thyminose + ATP  (cytosol)
   Genes: fig|388739.3.peg.1624

Genes: fig|388739.3.peg.46, fig|388739.3.peg.47, fig|388739.3.peg.2881, fig|388739.3.peg.1260, fig|388739.3.peg.85, fig|388739.3.peg.897, fig|388739.3.peg.1474, fig|388739.3.peg.1624, fig|388739.3.peg.2966, fig|388739.3.peg.1085, fig|388739.3.peg.3808